EMBL GEMs Planococcus maritimus Y42: Nucleotide Metabolism
Organism: Planococcus maritimus Y42
4 reactions and 4 genes.
The model file names no subsystems; reactions are grouped by the subsystem or pathway that their identifiers have in BiGG, VMH, KEGG or MetaCyc, so a group may be only a fragment of its pathway.

1. Adenylate kinase (Inorganic triphosphate) (ADK2), EC 2.7.4.3
   AMP + Inorganic triphosphate <=> ADP + Diphosphate  (cytosol)
   Genes: WP_077587668.1

2. CMP deaminase (CMPDAi), EC 3.5.4.12
   CMP + H+ + H2O => Ammonium + UMP  (cytosol)
   Genes: WP_077588833.1

3. CTP synthase  NH3 (CTPS1), EC 6.3.4.2
   ATP + Ammonium + UTP => ADP + CTP + 2 H+ + Phosphate  (cytosol)
   Genes: WP_077590189.1

4. 5-Methylcytosine aminohydrolase (MCSNAH), EC 3.5.4.1
   H+ + H2O + 5-Methylcytosine <=> Ammonium + Thymine  (cytosol)
   Genes: WP_077587565.1

Genes: WP_077587668.1, WP_077588833.1, WP_077590189.1, WP_077587565.1